Protein biosynthesis > ribosome biogenesis > small ribosomal subunit (SSU) > SSU processome > pre-40S ribosomal subunit nuclear assembly > UtpC module > assembly factor (UTP22)
Glycine max, MapMan bin assignment (MapMan store resource 533)

Identifier: 17.1.3.2.1.4.1
Parent bin: Protein biosynthesis > ribosome biogenesis > small ribosomal subunit (SSU) > SSU processome > pre-40S ribosomal subunit nuclear assembly > UtpC module

Genes assigned to this bin (2):
- LOC100779287 (nucleolar protein 6)
- LOC100776157 (nucleolar protein 6)
